EMBL GEMs Hyphomicrobium facile DSM 1565: NAD Metabolism
Organism: Hyphomicrobium facile DSM 1565
4 reactions and 2 genes.
The model file names no subsystems; reactions are grouped by the subsystem or pathway that their identifiers have in BiGG, VMH, KEGG or MetaCyc, so a group may be only a fragment of its pathway.

1. Nicotinate-mononucleotide adenylyltransferase (NADS2), EC 6.3.5.1
   ATP + Deamino-NAD+ + L-Glutamine + H2O -> AMP + L-Glutamate + H+ + NAD+ + Diphosphate  (cytosol)
   Genes: WP_092869637.1

2. Nicotinamide ribonucleotide phosphohydrolase (NMNHYD), EC 3.1.3.5
   H2O + NMN -> Phosphate + N Ribosylnicotinamide C11H15N2O5  (cytosol)
   Genes: WP_092868634.1

3. Nucleotide phosphatase (NP1), EC 2.4.2.1
   H+ + Nicotinate + Alpha-D-Ribose 1-phosphate -> Phosphate + Nicotinate D-ribonucleoside  (cytosol)

4. Nicotinate D-ribonucleotide synthase (ATP) (NICRNS), EC 2.7.1.173
   ATP + Nicotinate D-ribonucleoside -> ADP + H+ + Nicotinate D-ribonucleotide  (cytosol)
   Genes: WP_092868634.1

Genes: WP_092869637.1, WP_092868634.1